Oxidative phosphorylation in Variovorax paradoxus

Class: Energy metabolism. Proteins placed by automatic annotation (unreviewed entries).

Member: cytochrome-c oxidase (EC 7.1.1.9). Genes: coxN (VPARA_42730, A0A0H2LXZ9), ctaD (VPARA_41010, A0A0H2LYD0), VPARA_36580 (A0A0H2LZQ2)
  4 Fe(II)-[cytochrome c] + O2 + 8 H(+)(in) = 4 Fe(III)-[cytochrome c] + 2 H2O + 4 H(+)(out) [RHEA:11436]
Other members. Genes: ccoP (VPARA_36610, A0A0H2LYK9)
